Organism: Petunia axillaris
Source: PlantRegMap
Method: promoter scan with the factor's binding motif, no further support

Genes with the motif in their promoter (206):
Peaxi162Scf00402g00925, Peaxi162Scf00207g00636, Peaxi162Scf00709g00319, Peaxi162Scf00132g00116, Peaxi162Scf00853g00214, Peaxi162Scf00017g00324, Peaxi162Scf00089g01628, Peaxi162Scf00981g00045, Peaxi162Scf00056t00041, Peaxi162Scf00001g00523, Peaxi162Scf00462g00028, Peaxi162Scf00953g00039, Peaxi162Scf00913g00110, Peaxi162Scf00301g00415, Peaxi162Scf00228g00113, Peaxi162Scf00045g01340, Peaxi162Scf00057t00061, Peaxi162Scf00575t00031, Peaxi162Scf00679g00136, Peaxi162Scf00228g00056, Peaxi162Scf00111g01221, Peaxi162Scf00051t00071, Peaxi162Scf00139t00091, Peaxi162Scf00016g01036, Peaxi162Scf00209g00221,
Peaxi162Scf00016t02910, Peaxi162Scf00265t00041, Peaxi162Scf02201g00003, Peaxi162Scf00203g00128, Peaxi162Scf00959g00313, Peaxi162Scf00585t00002, Peaxi162Scf01019t00013, Peaxi162Scf00418t00001, Peaxi162Scf00018g02017, Peaxi162Scf00657t00001, Peaxi162Scf00009t00401, Peaxi162Scf00439g00520, Peaxi162Scf00238t00041, Peaxi162Scf00033t00151, Peaxi162Scf00223t00091, Peaxi162Scf00145g01529, Peaxi162Scf00585t00001, Peaxi162Scf00912g00146, Peaxi162Scf00038g01219, Peaxi162Scf00192g00096, Peaxi162Scf00029t00161, Peaxi162Scf01158t00032, Peaxi162Scf01157t00032, Peaxi162Scf00135t00121, Peaxi162Scf00094g00024,
Peaxi162Scf01636g00008, Peaxi162Scf00223g01425, Peaxi162Scf01328t00021, Peaxi162Scf00119g00947, Peaxi162Scf00037g00067, Peaxi162Scf00190g01011, Peaxi162Scf00706t00051, Peaxi162Scf00651g00639, Peaxi162Scf00000t00711, Peaxi162Scf00012t00281, Peaxi162Scf00893t00001, Peaxi162Scf00022g00157, Peaxi162Scf00129g00018, Peaxi162Scf00399t00052, Peaxi162Scf00738g00112, Peaxi162Scf01169t00021, Peaxi162Scf00309g00324, Peaxi162Scf00076g00811, Peaxi162Scf00421g00328, Peaxi162Scf03974g00003, Peaxi162Scf00154g00135, Peaxi162Scf00474g00715, Peaxi162Scf00178t00131, Peaxi162Scf00159t00121, Peaxi162Scf00025g00166,
Peaxi162Scf00131t00132, Peaxi162Scf00337t00011, Peaxi162Scf00797t00001, Peaxi162Scf00243t00141, Peaxi162Scf00033t00112, Peaxi162Scf00420g00339, Peaxi162Scf00947t00001, Peaxi162Scf00155g01213, Peaxi162Scf00238t00081, Peaxi162Scf00964g00022, Peaxi162Scf00392g00516, Peaxi162Scf00932g00518, Peaxi162Scf00160t00062, Peaxi162Scf00805t00011, Peaxi162Scf00439g00071, Peaxi162Scf00131t00171, Peaxi162Scf00000g00752, Peaxi162Scf00187t00031, Peaxi162Scf00450g00086, Peaxi162Scf01287g00012, Peaxi162Scf00192g00105, Peaxi162Scf00079g00137, Peaxi162Scf00075g01544, Peaxi162Scf01116t00022, Peaxi162Scf00004g03912,
Peaxi162Scf00773g00120, Peaxi162Scf00005g04811, Peaxi162Scf00140g01136, Peaxi162Scf00103t00161, Peaxi162Scf00415t00021, Peaxi162Scf00538t00041, Peaxi162Scf00093g00047, Peaxi162Scf00017g00002, Peaxi162Scf00583g00048, Peaxi162Scf00253g01132, Peaxi162Scf00825g00231, Peaxi162Scf00010t00251, Peaxi162Scf00428g00812, Peaxi162Scf00358t00061, Peaxi162Scf00519t00031, Peaxi162Scf00212t00081, Peaxi162Scf00128g00034, Peaxi162Scf00122g00065, Peaxi162Scf00081g01812, Peaxi162Scf00713g00612, Peaxi162Scf00229t00051, Peaxi162Scf00091t00091, Peaxi162Scf00213g00121, Peaxi162Scf00293t00061, Peaxi162Scf00146g00026,
Peaxi162Scf00529t00041, Peaxi162Scf00013g00034, Peaxi162Scf00160t00061, Peaxi162Scf00389g00950, Peaxi162Scf00399t00082, Peaxi162Scf00075g01629, Peaxi162Scf00192g00043, Peaxi162Scf00112t00031, Peaxi162Scf00650t00034, Peaxi162Scf00155t00151, Peaxi162Scf00010t00111, Peaxi162Scf00094t00131, Peaxi162Scf00954t00031, Peaxi162Scf00601g00013, Peaxi162Scf00359t00003, Peaxi162Scf00200t00171, Peaxi162Scf00215t00071, Peaxi162Scf00179g00410, Peaxi162Scf00006t00241, Peaxi162Scf00098t00011, Peaxi162Scf00828g00210, Peaxi162Scf00003g00107, Peaxi162Scf00594g00523, Peaxi162Scf53700t00001, Peaxi162Scf00130g00726,
Peaxi162Scf00385t00081, Peaxi162Scf01090g10011, Peaxi162Scf00377g00830, Peaxi162Scf00548g00644, Peaxi162Scf01078g00049, Peaxi162Scf00208t00081, Peaxi162Scf00496g00111, Peaxi162Scf01052t00001, Peaxi162Scf00740g00562, Peaxi162Scf00176t00031, Peaxi162Scf00030g00152, Peaxi162Scf00045g01627, Peaxi162Scf00000t00451, Peaxi162Scf00529t00051, Peaxi162Scf00193g00811, Peaxi162Scf01052t00012, Peaxi162Scf00380t00011, Peaxi162Scf00536t00051, Peaxi162Scf00087g00126, Peaxi162Scf00624t00021, Peaxi162Scf00017g03138, Peaxi162Scf00441t00031, Peaxi162Scf01141g00003, Peaxi162Scf00608g00008, Peaxi162Scf00033t00111,
Peaxi162Scf00038g01951, Peaxi162Scf00401g00424, Peaxi162Scf00064g00065, Peaxi162Scf00152g01227, Peaxi162Scf00295t00101, Peaxi162Scf00109t00001, Peaxi162Scf00374t00061, Peaxi162Scf00045g02260, Peaxi162Scf00360g00812, Peaxi162Scf00005t00451, Peaxi162Scf00167g00514, Peaxi162Scf00006t00231, Peaxi162Scf00759t00021, Peaxi162Scf00050g02313, Peaxi162Scf00324g00715, Peaxi162Scf00370t00001, Peaxi162Scf00037g00637, Peaxi162Scf00190g01521, Peaxi162Scf00350g00053, Peaxi162Scf00803g00422, Peaxi162Scf00053t00261, Peaxi162Scf00007g01230, Peaxi162Scf00264g00519, Peaxi162Scf01173g00013, Peaxi162Scf00058g02111,
Peaxi162Scf00021g00524, Peaxi162Scf00025t00081, Peaxi162Scf00230t00111, Peaxi162Scf00845g00023, Peaxi162Scf00699t00041, Peaxi162Scf00001t00551

Regulon: Peaxi162Scf00232g00810 targets
